MapMan bin: Cellular respiration > oxidative phosphorylation > NADH dehydrogenase complex > non-core modules > beta subcomplex > component NDUFB11
Species: Ananas comosus
Database: MapMan bin assignment (PLAZA 5.0)
Identifier: 2.4.1.4.2.9
Parent bin: Cellular respiration > oxidative phosphorylation > NADH dehydrogenase complex > non-core modules > beta subcomplex

Genes assigned to this bin (1):
- Aco000778
